One subsystem of EMBL GEMs Azotobacter vinelandii CA, a genome-scale metabolic model of Azotobacter vinelandii CA: 11 reactions and 17 genes.
The model file names no subsystems; reactions are grouped by the subsystem or pathway that their identifiers have in BiGG, VMH, KEGG or MetaCyc, so a group may be only a fragment of its pathway.

1. Acetate kinase, EC 2.7.2.15
   Acetate + ATP <=> Acetyl phosphate + ADP  (cytosol)
   Genes: ACZ5DL_RS07445 [WP_012701985_1] or ACZ5DL_RS02920 [WP_012702891_1]

2. Phosphotransacetylase, EC 2.3.1.8
   Acetyl-CoA + Phosphate <=> Acetyl phosphate + CoA  (cytosol)
   Genes: pta [WP_012701984_1] or ACZ5DL_RS02925 [WP_012702890_1]

3. Acetyl-CoA synthetase, EC 6.2.1.1
   Acetate + ATP + CoA => Acetyl-CoA + AMP + Diphosphate  (cytosol)
   Genes: acs [WP_012701982_1] or acs [WP_012702766_1]

4. Acetaldehyde dehydrogenase (acetylating), EC 1.2.1.10
   Acetaldehyde + CoA + NAD+ <=> Acetyl-CoA + H+ + NADH  (cytosol)
   Genes: ACZ5DL_RS17190 [WP_012700026_1] or ACZ5DL_RS16600 [WP_012700143_1] or ACZ5DL_RS09330 [WP_012701609_1] or ACZ5DL_RS03850 [WP_012702708_1]

5. Succinyl-CoA:acetate CoA transferase, EC 2.8.3.18
   Acetate + Succinyl-CoA <=> Acetyl-CoA + Succinate  (cytosol)
   Genes: scpC [WP_012700274_1] or scpC [WP_012700495_1]

6. (S)-Malate:(acceptor) oxidoreductase, EC 1.1.5.4
   FAD + L-Malate => FADH2 + Oxaloacetate  (cytosol)
   Genes: ACZ5DL_RS21670 [WP_012699094_1]

7. Oxaloacetate decarboxylase, EC 4.1.1.3
   H+ + Oxaloacetate => CO2 + Pyruvate  (cytosol)
   Genes: oadA [WP_012698895_1] or ACZ5DL_RS07565 [WP_012701963_1]

8. D-lactate dehydrogenase, EC 1.1.1.28
   D-Lactate + NAD+ <=> H+ + NADH + Pyruvate  (cytosol)
   Genes: ACZ5DL_RS20310 [WP_012699376_1]

9. D-Lactaldehyde NAD+ oxidoreductase (glutathione-formylating)
   Reduced glutathione + D-Lactaldehyde + NAD+ <=> H+ + (R)-S-Lactoylglutathione + NADH  (cytosol)
   Genes: ACZ5DL_RS05420 [WP_012702390_1]

10. Alcohol dehydrogenase  reverse rxn  acetaldehyde   ethanol, EC 1.1.1.71
   Acetaldehyde + H+ + NADH => Ethanol + NAD+  (cytosol)
   Genes: adhP [WP_012699466_1] or ACZ5DL_RS17190 [WP_012700026_1]

11. Alcohol dehydrogenase (ethanol), EC 1.1.1.71
   Ethanol + NAD+ <=> Acetaldehyde + H+ + NADH  (cytosol)
   Genes: ACZ5DL_RS23170 [WP_012698783_1] or adhP [WP_012699466_1] or ACZ5DL_RS17190 [WP_012700026_1] or ACZ5DL_RS05420 [WP_012702390_1]

Genes: ACZ5DL_RS17190, ACZ5DL_RS16600, ACZ5DL_RS09330, ACZ5DL_RS03850, ACZ5DL_RS07445, ACZ5DL_RS02920, acs, adhP, ACZ5DL_RS23170, ACZ5DL_RS05420, ACZ5DL_RS21670, ACZ5DL_RS20310, oadA, ACZ5DL_RS07565, pta, ACZ5DL_RS02925, scpC

Subsystem: Pyruvate metabolism